Predicted complex RNF126-SCN1B-WRNIP1
Organism: Homo sapiens
Complex Portal accession: CPX-19007

Components:
- SCN1B (Sodium channel regulatory subunit beta-1, UniProt Q07699)
- WRNIP1 (ATPase WRNIP1, UniProt Q96S55)
- RNF126 (E3 ubiquitin-protein ligase RNF126, UniProt Q9BV68)

hu.MAP: huMAP3_07414.1
Evidence: machine learning method evidence used in automatic assertion (ECO:0008004)